Propanoyl-CoA degradation in Acidovorax soli

Class: Metabolic intermediate metabolism. Proteins placed by automatic annotation (unreviewed entries).

Sub-pathway: succinyl-CoA from propanoyl-CoA
Step 1 of 3: propionyl-CoA carboxylase (EC 6.4.1.3). Genes: SAMN05421875_1189 (A0A1H4C947), HNP48_001298 (A0A7X0PBM2)
  propanoyl-CoA + hydrogencarbonate + ATP = (S)-methylmalonyl-CoA + ADP + phosphate + H(+) [RHEA:23720]
